Pyrimidine biosynthesis in Mycobacterium tuberculosis H37Rv

Genome GCF_000195955.2 (Actinomycetota); 9 of 10 orthologous groups present.

- PyrB, Asparta (COG0540; Hte carbamoyltransferase, catalytic subunit): Rv1380 (NP_215896.1, 319 aa)
- AllB, Dihydroorotase (COG0044; EC 3.5.2.3): Rv1381 (NP_215897.1, 430 aa)
- PyrD, Dihydroorotate dehydrogenase (COG0167; EC 1.3.5.2): Rv2139 (NP_216655.1, 357 aa)
- PyrE, Orotate phosphoribosyltransferase (COG0461; EC 2.4.2.10): Rv0382c (YP_177723.1, 179 aa)
- PyrF, Orotidine-5'-phosphate decarboxylase (COG0284; EC 4.1.1.23): Rv1385 (NP_215901.1, 274 aa)
- Adk, Adenylate kinase (COG0563; EC 2.7.4.3): Rv0733 (NP_215247.1, 181 aa)
- PyrH, Uridylate kinase (COG0528; EC 2.7.4.22): Rv2883c (NP_217399.1, 261 aa)
- Ndk, Nucleoside diphosphate kinase (COG0105; EC 2.7.4.6): Rv2445c (NP_216961.1, 136 aa)
- PyrG, CTP synthase (UTP-ammonia lyase) (COG0504; EC 6.3.4.2): Rv1699 (NP_216215.1, 586 aa)
Not found in this genome: PyrC (COG0418)
